Organism: Dolosigranulum pigrum KPL3911, genome GCF_017655965.1 (Bacilli); 1 of 2 orthologous groups of one pathway present.

- AdhE, Succinate-semialdehyde dehydrogenase (COG1012; EC 1.2.1.16): FE337_RS04135 (WP_112788282.1, 468 aa), FE337_RS07865 (WP_208966905.1, 877 aa)
Not found in this genome: PutA (COG0506)

Pathway or system: Proline degradation.
